AMP biosynthesis via de novo pathway in Methanothermobacter defluvii

Class: Purine metabolism. Proteins placed by automatic annotation (unreviewed entries).

Sub-pathway: AMP from IMP
Step 1 of 2: adenylosuccinate synthase (EC 6.3.4.4). Genes: purA (C7452_0759, A0A371NFH3)
  IMP + L-aspartate + GTP = N(6)-(1,2-dicarboxyethyl)-AMP + GDP + phosphate + 2 H(+) [RHEA:15753]
Step 2 of 2: adenylosuccinate lyase (EC 4.3.2.2). Genes: C7452_1366 (A0A371ND12)
  N(6)-(1,2-dicarboxyethyl)-AMP = fumarate + AMP [RHEA:16853]
  (2S)-2-[5-amino-1-(5-phospho-beta-D-ribosyl)imidazole-4-carboxamido]succinate = 5-amino-1-(5-phospho-beta-D-ribosyl)imidazole-4-carboxamide + fumarate [RHEA:23920]
